Organism: Bombus bifarius. Proteins placed by automatic annotation (unreviewed entries).

Member: alpha-1,3-mannosyl-glycoprotein 2-beta-N-acetylglucosaminyltransferase (EC 2.4.1.101). Genes: LOC117214223 (A0A6P8NNI8)
  N(4)-(alpha-D-Man-(1->3)-[alpha-D-Man-(1->3)-[alpha-D-Man-(1->6)]-alpha-D-Man-(1->6)]-beta-D-Man-(1->4)-beta-D-GlcNAc-(1->4)-beta-D-GlcNAc)-L-asparaginyl-[protein] (N-glucan mannose isomer 5A1,2) + UDP-N-acetyl-alpha-D-glucosamine = N(4)-{beta-D-GlcNAc-(1->2)-alpha-D-Man-(1->3)-[alpha-D-Man-(1->3)-[alpha-D-Man-(1->6)]-alpha-D-Man-(1->6)]-beta-D-Man-(1->4)-beta-D-GlcNAc-(1->4)-beta-D-GlcNAc}-L-asparaginyl-[protein] + UDP + H(+) [RHEA:11456]
Member: alpha-1,6-mannosyl-glycoprotein 2-beta-N-acetylglucosaminyltransferase (EC 2.4.1.143). Genes: LOC117209822 (A0A6P8MZC3)
  an N(4)-{beta-D-GlcNAc-(1->2)-alpha-D-Man-(1->3)-[alpha-D-Man-(1->6)]-beta-D-Man-(1->4)-beta-D-GlcNAc-(1->4)-beta-D-GlcNAc}-L-asparaginyl-[protein] + UDP-N-acetyl-alpha-D-glucosamine = N(4)-{beta-D-GlcNAc-(1->2)-alpha-D-Man-(1->3)-[beta-D-GlcNAc-(1->2)-alpha-D-Man-(1->6)]-beta-D-Man-(1->4)-beta-D-GlcNAc-(1->4)-beta-D-GlcNAc}-L-asparaginyl-[protein] + UDP + H(+) [RHEA:12941]
Member: glycoprotein 6-alpha-L-fucosyltransferase (EC 2.4.1.68). Genes: LOC117214414 (A0A6P8N7H5)
  N(4)-{beta-D-GlcNAc-(1->2)-alpha-D-Man-(1->3)-[beta-D-GlcNAc-(1->2)-alpha-D-Man-(1->6)]-beta-D-Man-(1->4)-beta-D-GlcNAc-(1->4)-beta-D-GlcNAc}-L-asparaginyl-[protein] + GDP-beta-L-fucose = an N(4)-{beta-D-GlcNAc-(1->2)-alpha-D-Man-(1->3)-[beta-D-GlcNAc-(1->2)-alpha-D-Man-(1->6)]-beta-D-Man-(1->4)-beta-D-GlcNAc-(1->4)-[alpha-L-Fuc-(1->6)]-beta-D-GlcNAc}-L-asparaginyl-[protein] + GDP + H(+) [RHEA:12985]
Member: UDP-N-acetylglucosamine--dolichyl-phosphate N-acetylglucosaminephosphotransferase (EC 2.7.8.15). Genes: LOC117213756 (A0A6P8N3H2)
  a di-trans,poly-cis-dolichyl phosphate + UDP-N-acetyl-alpha-D-glucosamine = an N-acetyl-alpha-D-glucosaminyl-diphospho-di-trans,poly-cis-dolichol + UMP [RHEA:13289]
Member: dolichyldiphosphatase (EC 3.6.1.43). Genes: LOC117217210 (A0A6P8NH09)
  a di-trans,poly-cis-dolichyl diphosphate + H2O = a di-trans,poly-cis-dolichyl phosphate + phosphate + H(+) [RHEA:14385]
Member: xylosylprotein 4-beta-galactosyltransferase (EC 2.4.1.133). Genes: LOC117216377 (A0A6P8NCQ6)
  3-O-(beta-D-xylosyl)-L-seryl-[protein] + UDP-alpha-D-galactose = 3-O-(beta-D-galactosyl-(1->4)-beta-D-xylosyl)-L-seryl-[protein] + UDP + H(+) [RHEA:15297]
Member: dolichyl-phosphate-mannose--protein mannosyltransferase (EC 2.4.1.109). Genes: LOC117204054 (A0A6P8M2I7), LOC117207585 (A0A6P8MNP2), LOC117210832 (A0A6P8N5I5), LOC117214864 (A0A6P8NRQ5), LOC117217258 (A0A6P8P3K0)
  a di-trans,poly-cis-dolichyl beta-D-mannosyl phosphate + L-seryl-[protein] = 3-O-(alpha-D-mannosyl)-L-seryl-[protein] + a di-trans,poly-cis-dolichyl phosphate + H(+) [RHEA:17377]
  a di-trans,poly-cis-dolichyl beta-D-mannosyl phosphate + L-threonyl-[protein] = 3-O-(alpha-D-mannosyl)-L-threonyl-[protein] + a di-trans,poly-cis-dolichyl phosphate + H(+) [RHEA:53396]
Member: dolichyl-phosphate beta-D-mannosyltransferase (EC 2.4.1.83). Genes: LOC117204134 (A0A6P8LG73)
  a di-trans,poly-cis-dolichyl phosphate + GDP-alpha-D-mannose = a di-trans,poly-cis-dolichyl beta-D-mannosyl phosphate + GDP [RHEA:21184]
Member: dolichyl-diphosphooligosaccharide--protein glycotransferase (EC 2.4.99.18). Genes: LOC117213455 (A0A6P8MLL9), LOC117212803 (A0A6P8MZ84)
  a di-trans,poly-cis-dolichyl diphosphooligosaccharide + L-asparaginyl-[protein] = N(4)-(oligosaccharide-(1->4)-N-acetyl-beta-D-glucosaminyl-(1->4)-N-acetyl-beta-D-glucosaminyl)-L-asparaginyl-[protein] + a di-trans,poly-cis-dolichyl diphosphate + H(+) [RHEA:22980]
Member: galactosylgalactosylxylosylprotein 3-beta-glucuronosyltransferase (EC 2.4.1.135). Genes: LOC117207113 (A0A6P8LQD2), LOC117214047 (A0A6P8N4M7)
  3-O-(beta-D-galactosyl-(1->3)-beta-D-galactosyl-(1->4)-beta-D-xylosyl)-L-seryl-[protein] + UDP-alpha-D-glucuronate = 3-O-(beta-D-GlcA-(1->3)-beta-D-Gal-(1->3)-beta-D-Gal-(1->4)-beta-D-Xyl)-L-seryl-[protein] + UDP + H(+) [RHEA:24168]
Member: GDP-Man:Man2GlcNAc2-PP-dolichol alpha-1,6-mannosyltransferase (EC 2.4.1.257); GDP-Man:Man1GlcNAc2-PP-dolichol alpha-1,3-mannosyltransferase (EC 2.4.1.132). Genes: LOC117207965 (A0A6P8M951)
  an alpha-D-Man-(1->3)-beta-D-Man-(1->4)-beta-D-GlcNAc-(1->4)-alpha-D-GlcNAc-diphospho-di-trans,poly-cis-dolichol + GDP-alpha-D-mannose = an alpha-D-Man-(1->3)-[alpha-D-Man-(1->6)]-beta-D-Man-(1->4)-beta-D-GlcNAc-(1->4)-alpha-D-GlcNAc-diphospho-di-trans,poly-cis-dolichol + GDP + H(+) [RHEA:29519]
  a beta-D-Man-(1->4)-beta-D-GlcNAc-(1->4)-alpha-D-GlcNAc-diphospho-di-trans,poly-cis-dolichol + GDP-alpha-D-mannose = an alpha-D-Man-(1->3)-beta-D-Man-(1->4)-beta-D-GlcNAc-(1->4)-alpha-D-GlcNAc-diphospho-di-trans,poly-cis-dolichol + GDP + H(+) [RHEA:29515]
Member: GDP-Man:Man3GlcNAc2-PP-dolichol alpha-1,2-mannosyltransferase (EC 2.4.1.131). Genes: LOC117211121 (A0A6P8MNN2)
  an alpha-D-Man-(1->3)-[alpha-D-Man-(1->6)]-beta-D-Man-(1->4)-beta-D-GlcNAc-(1->4)-alpha-D-GlcNAc-diphospho-di-trans,poly-cis-dolichol + 2 GDP-alpha-D-mannose = an alpha-D-Man-(1->2)-alpha-D-Man-(1->2)-alpha-D-Man-(1->3)-[alpha-D-Man-(1->6)]-beta-D-Man-(1->4)-beta-D-GlcNAc-(1->4)-alpha-D-GlcNAc-diphospho-di-trans,poly-cis-dolichol + 2 GDP + 2 H(+) [RHEA:29523]
Member. Genes: LOC117214822 (A0A6P8NRK7)
  3-O-[beta-D-Xyl-(1->4)-Rib-ol-P-Rib-ol-P-3-beta-D-GalNAc-(1->3)-beta-D-GlcNAc-(1->4)-(O-6-P-alpha-D-Man)]-Thr-[protein] + UDP-alpha-D-glucuronate = 3-O-[beta-D-GlcA-(1->3)-beta-D-Xyl-(1->4)-Rib-ol-P-Rib-ol-P-3-beta-D-GalNAc-(1->3)-beta-D-GlcNAc-(1->4)-(O-6-P-alpha-D-Man)]-Thr-[protein] + UDP + H(+) [RHEA:46860]
Member: polypeptide N-acetylgalactosaminyltransferase (EC 2.4.1.41). Genes: LOC117205360 (A0A6P8MAC6), LOC117212558 (A0A6P8MXT9), LOC117212490 (A0A6P8NF60)
  L-threonyl-[protein] + UDP-N-acetyl-alpha-D-galactosamine = a 3-O-[N-acetyl-alpha-D-galactosaminyl]-L-threonyl-[protein] + UDP + H(+) [RHEA:52424]
  L-seryl-[protein] + UDP-N-acetyl-alpha-D-galactosamine = a 3-O-[N-acetyl-alpha-D-galactosaminyl]-L-seryl-[protein] + UDP + H(+) [RHEA:23956]
Member: ditrans,polycis-polyprenyl diphosphate synthase [(2E,6E)-farnesyl diphosphate specific] (EC 2.5.1.87). Genes: LOC117211161 (A0A6P8N7W0)
  n isopentenyl diphosphate + (2E,6E)-farnesyl diphosphate = a di-trans,poly-cis-polyprenyl diphosphate + n diphosphate [RHEA:53008]
Member: dolichyl-phosphate-mannose--protein mannosyltransferase (EC 2.4.1.109). Genes: LOC117214864 (A0A6P8MTH6), LOC117214444 (A0A6P8N6B9), LOC117217258 (A0A6P8NHB2)
  a di-trans,poly-cis-dolichyl beta-D-mannosyl phosphate + L-threonyl-[protein] = 3-O-(alpha-D-mannosyl)-L-threonyl-[protein] + a di-trans,poly-cis-dolichyl phosphate + H(+) [RHEA:53396]
  a di-trans,poly-cis-dolichyl beta-D-mannosyl phosphate + L-seryl-[protein] = 3-O-(alpha-D-mannosyl)-L-seryl-[protein] + a di-trans,poly-cis-dolichyl phosphate + H(+) [RHEA:17377]
Member. Genes: LOC117209377 (A0A6P8M1C6)
  N(4)-(alpha-D-Man-(1->2)-alpha-D-Man-(1->2)-alpha-D-Man-(1->3)-[alpha-D-Man-(1->2)-alpha-D-Man-(1->3)-[alpha-D-Man-(1->2)-alpha-D-Man-(1->6)]-alpha-D-Man-(1->6)]-beta-D-Man-(1->4)-beta-D-GlcNAc-(1->4)-beta-D-GlcNAc)-L-asparaginyl-[protein] (N-glucan mannose isomer 9A1,2,3B1,2,3) + UDP-alpha-D-glucose = N(4)-(alpha-D-Glc-(1->3)-alpha-D-Man-(1->2)-alpha-D-Man-(1->2)-alpha-D-Man-(1->3)-[alpha-D-Man-(1->2)-alpha-D-Man-(1->3)-[alpha-D-Man-(1->2)-alpha-D-Man-(1->6)]-alpha-D-Man-(1->6)]-beta-D-Man-(1->4)-beta-D-GlcNAc-(1->4)-beta-D-GlcNAc)-L-asparaginyl-[protein] + UDP + H(+) [RHEA:61304]
Member: peptide-O-fucosyltransferase (EC 2.4.1.221). Genes: LOC117207272 (A0A6P8MKQ8)
  L-threonyl-[protein] + GDP-beta-L-fucose = 3-O-(alpha-L-fucosyl)-L-threonyl-[protein] + GDP + H(+) [RHEA:70491]
  L-seryl-[protein] + GDP-beta-L-fucose = 3-O-(alpha-L-fucosyl)-L-seryl-[protein] + GDP + H(+) [RHEA:63644]
Member: polyprenal reductase (EC 1.3.1.94). Genes: LOC117215693 (A0A6P8NV37)
  a di-trans,poly-cis-dolichal + NADP(+) = a di-trans,poly-cis-polyprenal + NADPH + H(+) [RHEA:80727]
Other members. Genes: LOC117204097 (A0A6P8LAE4), LOC117204620 (A0A6P8LRV3), LOC117205737 (A0A6P8LY34), LOC117209057 (A0A6P8LZK3), LOC117207700 (A0A6P8LZY6), LOC117210695 (A0A6P8M852), LOC117204483 (A0A6P8M8G1), LOC117211915 (A0A6P8ME68), LOC117212110 (A0A6P8MFB4), LOC117206019 (A0A6P8MGN3), LOC117212421 (A0A6P8MH58), LOC117207694 (A0A6P8MP17), LOC117212120 (A0A6P8MUX2), LOC117209354 (A0A6P8MWW2), LOC117214219 (A0A6P8N599), LOC117216218 (A0A6P8NC21), LOC117212063 (A0A6P8NCV9), LOC117216540 (A0A6P8NDF3), LOC117217054 (A0A6P8NG91), LOC117217096 (A0A6P8NJW6), LOC117215392 (A0A6P8NU53)

Pathway: protein glycosylation (protein modification) in Bombus bifarius.
